Phenylacetate degradation in Ectothiorhodospira haloalkaliphila

Class: Aromatic compound metabolism. Proteins placed by automatic annotation (unreviewed entries).

Member: phenylacetate--CoA ligase (EC 6.2.1.30). Genes: M911_09860 (W8KQW4)
  2-phenylacetate + ATP + CoA = phenylacetyl-CoA + AMP + diphosphate [RHEA:20956]
